A KEGG organism pathway
Organism: Hominenteromicrobium mulieris (Prokaryotes > Bacteria > Clostridia > Hominenteromicrobium)
Projected from a reference pathway through KEGG orthologs, so not all of it need apply to this organism.
Only part of this genome's gene assignments is listed here.

[Reactions]
L-Tyrosine => L-Tyrosyl-tRNA(Tyr). ATP + L-Tyrosine + tRNA(Tyr) <=> AMP + Diphosphate + L-Tyrosyl-tRNA(Tyr) (R02918, EC 6.1.1.1). Catalysed by tyrosyl-tRNA synthetase: tyrS (ACI0CA_06970).
L-Alanine => L-Alanyl-tRNA. ATP + L-Alanine + tRNA(Ala) <=> AMP + Diphosphate + L-Alanyl-tRNA (R03038, EC 6.1.1.7). Catalysed by alanyl-tRNA synthetase: alaS (ACI0CA_07475).
L-Arginine => L-Arginyl-tRNA(Arg). ATP + L-Arginine + tRNA(Arg) <=> AMP + Diphosphate + L-Arginyl-tRNA(Arg) (R03646, EC 6.1.1.19). Catalysed by arginyl-tRNA synthetase: argS (ACI0CA_06285).
L-Asparagine => L-Asparaginyl-tRNA(Asn). ATP + L-Asparagine + tRNA(Asn) <=> AMP + Diphosphate + L-Asparaginyl-tRNA(Asn) (R03648, EC 6.1.1.22). Catalysed by asparaginyl-tRNA synthetase: asnS (ACI0CA_07110).
L-Cysteine => L-Cysteinyl-tRNA(Cys). ATP + L-Cysteine + tRNA(Cys) <=> AMP + Diphosphate + L-Cysteinyl-tRNA(Cys) (R03650, EC 6.1.1.16). Catalysed by cysteinyl-tRNA synthetase: cysS (ACI0CA_15120).
L-Histidine => L-Histidyl-tRNA(His). ATP + L-Histidine + tRNA(His) <=> AMP + Diphosphate + L-Histidyl-tRNA(His) (R03655, EC 6.1.1.21). Catalysed by histidyl-tRNA synthetase: hisS (ACI0CA_02155).
L-Isoleucine => L-Isoleucyl-tRNA(Ile). ATP + L-Isoleucine + tRNA(Ile) <=> AMP + Diphosphate + L-Isoleucyl-tRNA(Ile) (R03656, EC 6.1.1.5). Catalysed by isoleucyl-tRNA synthetase: ileS (ACI0CA_06875).
L-Leucine => L-Leucyl-tRNA. ATP + L-Leucine + tRNA(Leu) <=> AMP + Diphosphate + L-Leucyl-tRNA (R03657, EC 6.1.1.4). Catalysed by leucyl-tRNA synthetase: leuS (ACI0CA_08005).
L-Lysine => L-Lysyl-tRNA. ATP + L-Lysine + tRNA(Lys) <=> AMP + Diphosphate + L-Lysyl-tRNA (R03658, EC 6.1.1.6). Catalysed by lysyl-tRNA synthetase, class II: lysS (ACI0CA_04340), lysS (ACI0CA_05425).
L-Methionine => L-Methionyl-tRNA. ATP + L-Methionine + tRNA(Met) <=> AMP + Diphosphate + L-Methionyl-tRNA (R03659, EC 6.1.1.10). Catalysed by methionyl-tRNA synthetase: metG (ACI0CA_14240).
L-Methionyl-tRNA + 10-Formyltetrahydrofolate <=> Tetrahydrofolate + N-Formylmethionyl-tRNA (R03940, EC 2.1.2.9). Catalysed by methionyl-tRNA formyltransferase: fmt (ACI0CA_11120).
L-Phenylalanine => L-Phenylalanyl-tRNA(Phe). ATP + L-Phenylalanine + tRNA(Phe) <=> AMP + Diphosphate + L-Phenylalanyl-tRNA(Phe) (R03660, EC 6.1.1.20). Catalysed by phenylalanyl-tRNA synthetase alpha chain: pheS (ACI0CA_10190); phenylalanyl-tRNA synthetase beta chain: pheT (ACI0CA_10195).
L-Proline => L-Prolyl-tRNA(Pro). ATP + L-Proline + tRNA(Pro) <=> AMP + Diphosphate + L-Prolyl-tRNA(Pro) (R03661, EC 6.1.1.15). Catalysed by prolyl-tRNA synthetase: proS (ACI0CA_14580).
L-Serine => L-Seryl-tRNA(Ser). ATP + L-Serine + tRNA(Ser) <=> AMP + Diphosphate + L-Seryl-tRNA(Ser) (R03662, EC 6.1.1.11). Catalysed by seryl-tRNA synthetase: serS (ACI0CA_15710).
L-Threonine => L-Threonyl-tRNA(Thr). ATP + L-Threonine + tRNA(Thr) <=> AMP + Diphosphate + L-Threonyl-tRNA(Thr) (R03663, EC 6.1.1.3). Catalysed by threonyl-tRNA synthetase: thrS (ACI0CA_12790).
L-Tryptophan => L-Tryptophanyl-tRNA(Trp). ATP + L-Tryptophan + tRNA(Trp) <=> AMP + Diphosphate + L-Tryptophanyl-tRNA(Trp) (R03664, EC 6.1.1.2). Catalysed by tryptophanyl-tRNA synthetase: trpS (ACI0CA_14280).
L-Aspartate => L-Aspartyl-tRNA(Asp). tRNA(Asp) + L-Aspartate + ATP <=> L-Aspartyl-tRNA(Asp) + Diphosphate + AMP (R05577, EC 6.1.1.12). Catalysed by aspartyl-tRNA synthetase: aspS (ACI0CA_02160).
L-Glutamate => L-Glutamyl-tRNA(Glu). tRNA(Glu) + L-Glutamate + ATP <=> L-Glutamyl-tRNA(Glu) + Diphosphate + AMP (R05578, EC 6.1.1.17). Catalysed by glutamyl-tRNA synthetase: gltX (ACI0CA_06105), gluQRS (ACI0CA_14470).
L-Serine => L-Seryl-tRNA(Sec). ATP + L-Serine + tRNA(Sec) <=> AMP + Diphosphate + L-Seryl-tRNA(Sec) (R08218, EC 6.1.1.11). Catalysed by seryl-tRNA synthetase: serS.

[Other genes on the map]
ACI0CA_10935: tRNA-Cys [K14222]
ACI0CA_00690: tRNA-Glu [K14224]

This pathway is Aminoacyl-tRNA biosynthesis - Hominenteromicrobium mulieris.
KEGG pathway hmb00970
Class: Genetic Information Processing > Translation
